Phospholipid biosynthesis in Terricaulis silvestris 0127 4

Genome GCF_009792355.1 (Alphaproteobacteria); 4 of 8 orthologous groups present.

- PlsC, 1-acyl-sn-glycerol-3-phosphate acyltransferase (COG0204; EC 2.3.1.51): DSM104635_RS13630 (WP_158766730.1, 213 aa), DSM104635_RS14365 (WP_158766866.1, 242 aa)
- CdsA, CDP-diglyceride synthetase (COG0575; EC 2.7.7.41): DSM104635_RS10150 (WP_158766090.1, 318 aa)
- PgsA, Phosphatidylglycerophosphate synthase (COG0558; EC 2.7.8.5): DSM104635_RS13645 (WP_158766733.1, 234 aa), DSM104635_RS15995 (WP_158767170.1, 195 aa)
- PgpB, Membrane-associated phospholipid phosphatase (COG0671; EC 3.1.3.27): DSM104635_RS00555 (WP_158764314.1, 232 aa), DSM104635_RS16470 (WP_158767258.1, 242 aa)
Not found in this genome: PlsB (COG2937), Cls (COG1502), Psd (COG0688), PgpA (COG1267)
